# RNA processing > organelle machinery > pre-mRNA splicing > mitochondrial RNA splicing > group-II intron splicing > maturase (MatR)

Organism: Aegilops tauschii
Source: MapMan bin assignment (PLAZA 5.0)

Genes assigned to this bin (2):
- AET0Gv20078900
- AET1Gv20311900

Identifier: 16.11.4.2.1.1
Parent bin: RNA processing > organelle machinery > pre-mRNA splicing > mitochondrial RNA splicing > group-II intron splicing
